GMP biosynthesis in Candidatus Termititenax persephonae

Class: Purine metabolism. Proteins placed by automatic annotation (unreviewed entries).

Sub-pathway: GMP from XMP (L-Gln route)
Step 1 of 1: GMP synthase (glutamine-hydrolyzing) (EC 6.3.5.2). Genes: guaA (NO2_1242, A0A388TIU0)
  XMP + L-glutamine + ATP + H2O = GMP + L-glutamate + AMP + diphosphate + 2 H(+) [RHEA:11680]
